Protein neddylation in Naegleria gruberi

Class: Protein modification. Proteins placed by automatic annotation (unreviewed entries).

Other members. Genes: NAEGRDRAFT_83134 (D2VEA4), NAEGRDRAFT_82821 (D2W0C4)
